Chromatin organisation > chromatin structure > DNA bridging
Musa acuminata, MapMan bin assignment (PLAZA 5.0)

Identifier: 12.1.2
Parent bin: Chromatin organisation > chromatin structure
Child terms with annotated genes: Chromatin organisation > chromatin structure > DNA bridging > linker histone (H1) (7)

Chromatin organisation > chromatin structure > DNA bridging > linker histone (H1) (7):
Ma01_g12150, Ma03_g11990, Ma04_g18310, Ma04_g29040, Ma05_g03060, Ma07_g11910, Ma07_g17480
